Organism: Shewanella oneidensis MR-1. Proteins placed by automatic annotation (unreviewed entries).

Sub-pathway: XMP from IMP
Step 1 of 1: IMP dehydrogenase (EC 1.1.1.205). Genes: guaB (SO_3293, Q8EC51)
  IMP + NAD(+) + H2O = XMP + NADH + H(+) [RHEA:11708]

Pathway: XMP biosynthesis via de novo pathway (purine metabolism) in Shewanella oneidensis MR-1.
